(R,R)-butane-2,3-diol biosynthesis in Gimesia alba

Class: Polyol metabolism. Proteins placed by automatic annotation (unreviewed entries).

Other members. Genes: Pan241w_07850 (A0A517RA11)
